MapMan bin: Cytoskeleton organisation > microtubular network > microtubule Tubulin heterodimer formation > Augmin gamma-Tubulin Ring Complex recruiting complex > accessory component GIP1
Species: Lotus japonicus
Database: MapMan bin assignment (PLAZA 5.0)
Identifier: 20.1.2.2.10
Parent bin: Cytoskeleton organisation > microtubular network > microtubule Tubulin heterodimer formation > Augmin gamma-Tubulin Ring Complex recruiting complex

Genes assigned to this bin (2):
- Lj1g0004051
- Lj4g0019310
